Organism: Atlantibacter hermannii NBRC 105704. Proteins placed by automatic annotation (unreviewed entries).

Sub-pathway: L-cysteine from L-serine
Step 1 of 2: serine O-acetyltransferase (EC 2.3.1.30). Genes: cysE (EH105704_08_01030, H5V417)
  L-serine + acetyl-CoA = O-acetyl-L-serine + CoA [RHEA:24560]
Step 2 of 2: cysteine synthase (EC 2.5.1.47). Genes: cysK (EH105704_01_08230, H5UY30), cysM (EH105704_01_08290, H5UY36)
  O-acetyl-L-serine + hydrogen sulfide = L-cysteine + acetate [RHEA:14829]

Pathway: L-cysteine biosynthesis (amino-acid biosynthesis) in Atlantibacter hermannii NBRC 105704.
